# beta-Lactam resistance - Methylomonas sp. LW13
KEGG pathway metl01501
Organism: Methylomonas sp. LW13 (Prokaryotes > Bacteria > other Gammaproteobacteria > Methylomonas)
The steps and any description are KEGG's general ones. This genome's genes are matched to them by orthology.
Class: Human Diseases > Drug resistance: antimicrobial

## Interactions and regulation (reference wiring, genes placed by orthology)
  Key: -> activation, -| inhibition, => induced expression, =| repressed expression, --- binding, -+- dissociation, ..> indirect effect, -/- lost interaction, ... state change.
  blaOXA -| beta-Lactam antibiotics
  beta-Lactam antibiotics -| U737_22620 [mrcA]; mrdA; U737_22695 [ftsI]; the complex of U737_01295 [acrB] group (U737_01295 [acrB], U737_05220 [acrB], U737_10670 [acrB], U737_11210 [acrB], U737_19220 [acrB]) + U737_01290 [acrA] group (U737_01290 [acrA], U737_05225 [acrA], U737_10665 [acrA], U737_11205 [acrA], U737_19225 [acrA]) + U737_09415 [tolC] group (U737_09415 [tolC], U737_11200 [tolC], U737_11280 [tolC], U737_17175 [tolC], U737_00675 [oprM], U737_05215 [oprM], U737_10860 [oprM], U737_18575 [oprM], U737_19410 [oprM])
  beta-Lactam antibiotics -> U737_22630 [ampG] (indirect effect)
  U737_22630 [ampG] -> U737_09925 [nagZ] (indirect effect)

## Genes
  U737_22630: MFS transporter [K08218]
  U737_09925: beta-N-acetylhexosaminidase [K01207; EC 3.2.1.52]
  U737_01290: efflux RND transporter periplasmic adaptor subunit [K03585]
  U737_05225: efflux RND transporter periplasmic adaptor subunit [K03585]
  U737_10665: efflux RND transporter periplasmic adaptor subunit [K03585]
  U737_11205: efflux RND transporter periplasmic adaptor subunit [K03585]
  U737_19225: efflux RND transporter periplasmic adaptor subunit [K03585]
  U737_01295: efflux RND transporter permease subunit [K18138]
  U737_05220: efflux RND transporter permease subunit [K18138]
  U737_10670: efflux RND transporter permease subunit [K18138]
  U737_11210: efflux RND transporter permease subunit [K18138]
  U737_19220: efflux RND transporter permease subunit [K18138]
  U737_00675: efflux transporter outer membrane subunit [K18139]
  U737_05215: efflux transporter outer membrane subunit [K18139]
  U737_10860: efflux transporter outer membrane subunit [K18139]
  U737_18575: efflux transporter outer membrane subunit [K18139]
  U737_19410: efflux transporter outer membrane subunit [K18139]
  U737_09415: TolC family protein [K12340]
  U737_11200: TolC family protein [K12340]
  U737_11280: channel protein TolC [K12340]
  U737_17175: TolC family protein [K12340]
  U737_22620: penicillin-binding protein 1A [K05366; EC 2.4.99.28, 3.4.16.4]
  mrdA (U737_03860): penicillin-binding protein 2 [K05515; EC 3.4.16.4]
  U737_22695: penicillin-binding protein 2 [K03587; EC 3.4.16.4]
  blaOXA (U737_23995): class D beta-lactamase [K17838; EC 3.5.2.6]
